Organism: Mus musculus (translated from human by orthology)

Regulation collected from pathway and interaction resources:
1. Ar (Androgen receptor) regulates transcription of [this gene product] [HTRIdb; PMID 20610535]
2. Yy1 (Transcriptional repressor protein YY1) induces transcription of [this gene product] [DoRothEA-A, ENCODE-proximal, HOCOMOCO, JASPAR, ORegAnno, DoRothEA confidence A; PMID 22951020]
3. Binding partners, no direction known: Bcap31 [HPRD, Lit-BM-17, SPIKE; PMID 15024066, 17145710]; Tecr [HuRI, IntAct; PMID 25416956, 30021884, 32296183]

Target: Hacd2
Identifier: Q9D3B1
Protein name: Very-long-chain (3R)-3-hydroxyacyl-CoA dehydratase 2